Other glycan degradation - Macrococcoides caseolyticum
KEGG pathway mcl00511
Organism: Macrococcoides caseolyticum (Prokaryotes > Bacteria > Bacilli > Macrococcoides)
Genes are placed on KEGG's reference pathway by orthology. The organism may not use every step.
Class: Metabolism > Glycan biosynthesis and metabolism

Genes
MCCL_0979: hypothetical protein [K12373; EC 3.2.1.52]
MCCL_0643: conserved hypothetical protein [K13714; EC 3.5.1.28, 3.2.1.96]
